Organism: Carboxydocella thermautotrophica 41, genome GCA_003054495.1 (Clostridia); 10 of 12 orthologous groups of one pathway present.

- ArgA, N-acetylglutamate synthase (COG1246; EC 2.3.1.1): CTH_2468 (AVX32007.1, 155 aa)
  L-glutamate + acetyl-CoA = N-acetyl-L-glutamate + CoA + H(+)
- ArgJ, Glutamate N-acetyltransferase (ornithine transacetylase) (COG1364; EC 2.3.1.1;EC 2.3.1.35): CTH_2628 (AVX32165.1, 409 aa)
  L-glutamate + acetyl-CoA = N-acetyl-L-glutamate + CoA + H(+); N(2)-acetyl-L-ornithine + L-glutamate = N-acetyl-L-glutamate + L-ornithine
- ArgB, N-acetylglutamate kinase (COG0548; EC 2.7.2.8): CTH_2627 (AVX32164.1, 287 aa)
  N-acetyl-L-glutamate + ATP = N-acetyl-L-glutamyl 5-phosphate + ADP
- ArgC, N-acetyl-gamma-glutamylphosphate reductase (COG0002; EC 1.2.1.38): CTH_2629 (AVX32166.1, 345 aa)
  N-acetyl-L-glutamate 5-semialdehyde + phosphate + NADP(+) = N-acetyl-L-glutamyl 5-phosphate + NADPH + H(+)
- ArgD, Acetylornithine aminotransferase (COG4992; EC 2.6.1.11;EC 2.6.1.17): CTH_1279 (AVX30869.1, 412 aa), CTH_2626 (AVX32163.1, 388 aa)
  N(2)-acetyl-L-ornithine + 2-oxoglutarate = N-acetyl-L-glutamate 5-semialdehyde + L-glutamate; N-succinyl-(2S,6S)-2,6-diaminopimelate + 2-oxoglutarate = (S)-2-succinylamino-6-oxoheptanedioate + L-glutamate
- CarA, Carbamoylphosphate synthase small subunit (COG0505; EC 6.3.5.5): CTH_1109 (AVX30706.1, 359 aa), CTH_2620 (AVX32157.1, 354 aa)
  hydrogencarbonate + L-glutamine + 2 ATP + H2O = carbamoyl phosphate + L-glutamate + 2 ADP + phosphate + 2 H(+)
- CarB, Carbamoylphosphate synthase large subunit (COG0458; EC 6.3.5.5): CTH_1110 (AVX30707.1, 1082 aa), CTH_2619 (AVX32156.1, 1063 aa)
  hydrogencarbonate + L-glutamine + 2 ATP + H2O = carbamoyl phosphate + L-glutamate + 2 ADP + phosphate + 2 H(+)
- ArgF, Ornithine carbamoyltransferase (COG0078; EC 2.1.3.3): CTH_2618 (AVX32155.1, 317 aa)
  carbamoyl phosphate + L-ornithine = L-citrulline + phosphate + H(+)
- ArgG, Argininosuccinate synthase (COG0137; EC 6.3.4.5): CTH_2616 (AVX32153.1, 400 aa)
  L-citrulline + L-aspartate + ATP = 2-(N(omega)-L-arginino)succinate + AMP + diphosphate + H(+)
- ArgH, Argininosuccinate lyase (COG0165; EC 4.3.2.1): CTH_2615 (AVX32152.1, 461 aa)
  2-(N(omega)-L-arginino)succinate = fumarate + L-arginine
Not found in this genome: ArgD (COG0160), ArgE (COG0624)

Pathway or system: Arginine biosynthesis.
